Path2Models BMID000000142311: Fatty acid degradation
Organism: Francisella noatunensis subsp. orientalis (strain Toba 04)
8 reactions and 3 genes.
The model assigns no subsystems; reactions are grouped by the KEGG pathway of their KEGG reaction, so a group may be only a fragment of its pathway. Arrows are two-way because the pipeline did not curate directions.

1. (S)-3-Hydroxybutanoyl-CoA:NAD+ oxidoreductase, EC 1.1.1.157, 1.1.1.211, 1.1.1.35
   H(+) + NADH(2-) + acetoacetyl-CoA(4-) <=> (S)-3-hydroxybutanoyl-CoA(4-) + NAD(+)  (intracellular)
   Genes: OOM_0798

2. (S)-hydroxyhexanoyl-CoA:NAD+ oxidoreductase, EC 1.1.1.211, 1.1.1.35
   H(+) + NADH(2-) + 3-oxohexanoyl-CoA <=> (S)-3-hydroxyhexanoyl-CoA + NAD(+)  (intracellular)
   Genes: OOM_0798

3. (S)-hydroxyoctanoyl-CoA:NAD+ oxidoreductase, EC 1.1.1.211, 1.1.1.35
   H(+) + NADH(2-) + 3-oxooctanoyl-CoA <=> (S)-3-hydroxyoctanoyl-CoA + NAD(+)  (intracellular)
   Genes: OOM_0798

4. (S)-hydroxydecanoyl-CoA:NAD+ oxidoreductase, EC 1.1.1.211, 1.1.1.35
   H(+) + NADH(2-) + 3-oxodecanoyl-CoA <=> (S)-3-hydroxydecanoyl-CoA + NAD(+)  (intracellular)
   Genes: OOM_0798

5. (S)-3-hydroxydodecanoyl-CoA:NAD+ oxidoreductase, EC 1.1.1.211, 1.1.1.35
   H(+) + NADH(2-) + 3-oxolauroyl-CoA <=> (S)-3-hydroxylauroyl-CoA + NAD(+)  (intracellular)
   Genes: OOM_0798

6. (S)-3-Hydroxytetradecanoyl-CoA:NAD+ oxidoreductase, EC 1.1.1.211, 1.1.1.35
   H(+) + NADH(2-) + 3-oxotetradecanoyl-CoA <=> (S)-3-hydroxytetradecanoyl-CoA + NAD(+)  (intracellular)
   Genes: OOM_0798

7. (S)-3-Hydroxyhexadecanoyl-CoA:NAD+ oxidoreductase, EC 1.1.1.211, 1.1.1.35
   H(+) + NADH(2-) + 3-oxopalmitoyl-CoA(4-) <=> NAD(+) + (S)-3-hydroxypalmitoyl-CoA  (intracellular)
   Genes: OOM_0798

8. Palmitate:CoA ligase (AMP-forming), EC 6.2.1.12, 6.2.1.3
   diphosphate(3-) + AMP + palmitoyl-CoA <=> palmitate + CoA + ATP  (intracellular)
   Genes: OOM_0485 or OOM_0801